FAD biosynthesis in Pseudolysobacter antarcticus

Class: Cofactor biosynthesis. Proteins placed by automatic annotation (unreviewed entries).

Sub-pathway: FAD from FMN
Step 1 of 1: FAD synthase (EC 2.7.7.2); riboflavin kinase (EC 2.7.1.26). Genes: ELE36_11330 (A0A411HK56)
  FMN + ATP + H(+) = FAD + diphosphate [RHEA:17237]
  riboflavin + ATP = FMN + ADP + H(+) [RHEA:14357]
